AGORA2 Escherichia coli MS 79 10: Pentose phosphate pathway
Organism: Escherichia coli MS 79 10
27 reactions and 23 genes.

- 5-Dehydro-D-gluconate + H+ + NADPH <-> D-gluconate + NADP+ in the cytosol. 5-dehydro-D-gluconate reductase (EC 1.1.1.69), no gene assigned.
- ATP + D-gluconate -> 6-Phospho-D-gluconate + ADP + H+ in the cytosol. gluconokinase (EC 2.7.1.12), encoded by HMPREF9349_RS17360.
- 6-Phospho-D-gluconate -> 2-Dehydro-3-deoxy-D-gluconate 6-phosphate + H2O in the cytosol. 6-phosphogluconate dehydratase (EC 4.2.1.12), encoded by HMPREF9349_RS20100.
- 2-Dehydro-3-deoxy-D-gluconate 6-phosphate -> Glyceraldehyde 3-phosphate + Pyruvate in the cytosol. 2-dehydro-3-deoxy-phosphogluconate aldolase (EC 4.1.2.14), no gene assigned.
- 2-deoxy-D-ribose 5-phosphate(2-) <-> Acetaldehyde + Glyceraldehyde 3-phosphate in the cytosol. 2-Deoxy-D-ribose-5-phosphate acetaldehyde-lyase (EC 4.1.2.4), encoded by HMPREF9349_RS22345.
- Glyceraldehyde 3-phosphate + Sedoheptulose 7-phosphate <-> D-Erythrose 4-phosphate + D-Fructose 6-phosphate in the cytosol. Transaldolase (EC 2.2.1.2), encoded by HMPREF9349_RS18950 or HMPREF9349_RS06590 or HMPREF9349_RS07215 or HMPREF9349_RS22200.
- Sedoheptulose 1,7-bisphosphate <-> Dihydroxyacetone phosphate + D-Erythrose 4-phosphate in the cytosol. Sedoheptulose 1,7-bisphosphate D-glyceraldehyde-3-phosphate-lyase (EC 4.1.2.13), encoded by HMPREF9349_RS18350.
- D-Erythrose 4-phosphate + D-xylulose 5-phosphate(2-) <-> D-Fructose 6-phosphate + Glyceraldehyde 3-phosphate in the cytosol. Transketolase (EC 2.2.1.1), encoded by HMPREF9349_RS18420 or HMPREF9349_RS18945.
- alpha-D-Ribose 5-phosphate + D-xylulose 5-phosphate(2-) <-> Glyceraldehyde 3-phosphate + Sedoheptulose 7-phosphate in the cytosol. Transketolase (EC 2.2.1.1), encoded by HMPREF9349_RS18945 or HMPREF9349_RS18420.
- ATP + Sedoheptulose 7-phosphate -> ADP + H+ + Sedoheptulose 1,7-bisphosphate in the cytosol. ATPSedoheptulose 7-phosphate 1-phosphotransferase (EC 2.7.1.11), encoded by HMPREF9349_RS02810.
- 6-Phospho-D-gluconate + NADP+ -> CO2 + NADPH + D-ribulose 5-phosphate(2-) in the cytosol. Phosphogluconate Dehydrogenase (EC 1.1.1.351, 1.1.1.44), encoded by HMPREF9349_RS16245.
- D-ribulose 5-phosphate(2-) <-> D-xylulose 5-phosphate(2-) in the cytosol. Ribulose 5-Phosphate 3-Epimerase (EC 5.1.3.1), encoded by HMPREF9349_RS10965.
- alpha-D-Ribose 5-phosphate <-> D-ribulose 5-phosphate(2-) in the cytosol. Ribose-5-Phosphate Isomerase (EC 5.3.1.6), encoded by HMPREF9349_RS18295 or HMPREF9349_RS17615.
- 6-Phospho-D-gluconate + NAD+ -> CO2 + NADH + D-ribulose 5-phosphate(2-) in the cytosol. phosphogluconate dehydrogenase, NAD-dependent, encoded by HMPREF9349_RS16245.
- ATP + 2-deoxy-D-ribose -> 2-deoxy-D-ribose 5-phosphate(2-) + ADP + H+ in the cytosol. Deoxyribokinase (EC 2.7.1.15), encoded by HMPREF9349_RS20830 or HMPREF9349_RS07790.
- 2-Deoxy-D-ribose 1-phosphate <-> 2-deoxy-D-ribose 5-phosphate(2-) in the cytosol. 2-Deoxy-D-Ribose 1-Phosphate 1, 5-Phosphomutase Ec:5.4.2.7, encoded by HMPREF9349_RS22335.
- beta-D-glucose 6-phosphate + NADP+ <-> 6-phospho-D-glucono-1,5-lactone + H+ + NADPH in the cytosol. beta-D-Glucose-6-phosphateNADP+ 1-oxoreductase (EC 1.1.1.49), encoded by HMPREF9349_RS20095.
- 6-phospho-D-glucono-1,5-lactone + H2O -> 6-Phospho-D-gluconate + H+ in the cytosol. 6-Phosphogluconolactonase (EC 3.1.1.31), encoded by HMPREF9349_RS12780.
- D-Glucose 6-phosphate + NADP+ -> 6-phospho-D-glucono-1,5-lactone + H+ + NADPH in the cytosol. glucose 6-phosphate dehydrogenase, encoded by HMPREF9349_RS20095.
- D-glucose [periplasm] + H2O [periplasm] + Ubiquinone-8 [cytosol] -> D-gluconate [periplasm] + H+ [periplasm] + Ubiquinol-8 [cytosol]. Glucose dehydrogenase (ubiquinone-8 as acceptor), periplasmatic, no gene assigned.
- 5-Dehydro-D-gluconate + H+ + NADH <-> L-Idonate + NAD+ in the cytosol. L-idonate 5-dehydrogenase (EC 1.1.1.264), no gene assigned.
- alpha-D-Ribose 1-phosphate <-> alpha-D-Ribose 5-phosphate in the cytosol. Phosphopentomutase (EC 5.4.2.-, 5.4.2.2, 5.4.2.7), encoded by HMPREF9349_RS22335.
- ATP + alpha-D-Ribose 5-phosphate <-> AMP + H+ + 5-Phospho-alpha-D-ribose 1-diphosphate in the cytosol. Phosphoribosylpyrophosphate Synthetase (EC 2.7.6.1), encoded by HMPREF9349_RS05900.
- ATP + D-ribose -> ADP + H+ + alpha-D-Ribose 5-phosphate in the cytosol. Ribokinase (EC 2.7.1.15), encoded by HMPREF9349_RS07790 or HMPREF9349_RS20830.
- ATP + D-ribulose -> ADP + H+ + D-ribulose 5-phosphate(2-) in the cytosol. D-Ribulokinase (EC 2.7.1.47), encoded by HMPREF9349_RS21960.
- ATP + L-Ribulose -> ADP + H+ + L-Ribulose 5-phosphate in the cytosol. L-ribulokinase (L-ribulose) (EC 2.7.1.16), encoded by HMPREF9349_RS21960.
- ATP + D-xylulose -> ADP + H+ + D-xylulose 5-phosphate(2-) in the cytosol. Xylulokinase (EC 2.7.1.17), encoded by HMPREF9349_RS09000.

Genes: HMPREF9349_RS20830, HMPREF9349_RS07790, HMPREF9349_RS22345, HMPREF9349_RS20100, HMPREF9349_RS18350, HMPREF9349_RS20095, HMPREF9349_RS16245, HMPREF9349_RS17360, HMPREF9349_RS02810, HMPREF9349_RS12780, HMPREF9349_RS22335, HMPREF9349_RS05900, HMPREF9349_RS21960, HMPREF9349_RS10965, HMPREF9349_RS18295, HMPREF9349_RS17615, HMPREF9349_RS18950, HMPREF9349_RS06590, HMPREF9349_RS07215, HMPREF9349_RS22200, HMPREF9349_RS18945, HMPREF9349_RS18420, HMPREF9349_RS09000